Pathway: Glycolysis / Gluconeogenesis - Moritella sp. 36
KEGG pathway moq00010
Organism: Moritella sp. 36 (Prokaryotes > Bacteria > other Gammaproteobacteria > Moritella)
Genes are placed on KEGG's reference pathway by orthology. The organism may not use every step.
Only part of this genome's gene assignments is listed here.
Class: Metabolism > Carbohydrate metabolism

Gluconeogenesis, oxaloacetate => fructose-6P (module M00003, complete in this genome)
1) Oxaloacetate => Phosphoenolpyruvate. ATP + Oxaloacetate <=> ADP + Phosphoenolpyruvate + CO2 (R00341, EC 4.1.1.49). Catalysed by phosphoenolpyruvate carboxykinase (ATP): pckA (HWV03_20810).
2) Phosphoenolpyruvate <=> 2-Phospho-D-glycerate. 2-Phospho-D-glycerate <=> Phosphoenolpyruvate + H2O (R00658, EC 4.2.1.11). Catalysed by enolase 1/2/3: eno (HWV03_19965).
3) 2-Phospho-D-glycerate <=> 3-Phospho-D-glycerate (R01518, EC 5.4.2.12). Catalysed by 2,3-bisphosphoglycerate-independent phosphoglycerate mutase: gpmM (HWV03_00845).
4) 3-Phospho-D-glycerate <=> 3-Phospho-D-glyceroyl phosphate. ATP + 3-Phospho-D-glycerate <=> ADP + 3-Phospho-D-glyceroyl phosphate (R01512, EC 2.7.2.3). Catalysed by phosphoglycerate kinase: HWV03_18170.
5) 3-Phospho-D-glyceroyl phosphate <=> D-Glyceraldehyde 3-phosphate. D-Glyceraldehyde 3-phosphate + Orthophosphate + NAD+ <=> 3-Phospho-D-glyceroyl phosphate + NADH + H+ (R01061, EC 1.2.1.12). Catalysed by glyceraldehyde 3-phosphate dehydrogenase (phosphorylating): HWV03_05110.
6) D-Glyceraldehyde 3-phosphate <=> Glycerone phosphate. Reaction R01015.
7) Glycerone phosphate + D-Glyceraldehyde 3-phosphate <=> D-Fructose 1,6-bisphosphate. D-Fructose 1,6-bisphosphate <=> Glycerone phosphate + D-Glyceraldehyde 3-phosphate (R01068, EC 4.1.2.13). Catalysed by fructose-bisphosphate aldolase, class II: fbaA (HWV03_18165).
8) D-Fructose 1,6-bisphosphate => D-Fructose 6-phosphate. D-Fructose 1,6-bisphosphate + H2O <=> D-Fructose 6-phosphate + Orthophosphate (R00762, EC 3.1.3.11). Catalysed by fructose-1,6-bisphosphatase II: glpX (HWV03_21125); fructose-1,6-bisphosphatase I: fbp (HWV03_15485).

Pyruvate oxidation, pyruvate => acetyl-CoA (module M00307, complete in this genome)
1) Pyruvate + Thiamin diphosphate => 2-(alpha-Hydroxyethyl)thiamine diphosphate. Pyruvate + Thiamin diphosphate <=> 2-(alpha-Hydroxyethyl)thiamine diphosphate + CO2 (R00014, EC 1.2.4.1). Catalysed by pyruvate dehydrogenase E1 component: aceE (HWV03_01370).
2) 2-(alpha-Hydroxyethyl)thiamine diphosphate + Enzyme N6-(lipoyl)lysine <=> [Dihydrolipoyllysine-residue acetyltransferase] S-acetyldihydrolipoyllysine + Thiamin diphosphate (R03270, EC 1.2.4.1). Catalysed by pyruvate dehydrogenase E1 component: aceE.
3) [Dihydrolipoyllysine-residue acetyltransferase] S-acetyldihydrolipoyllysine <=> Acetyl-CoA + Enzyme N6-(dihydrolipoyl)lysine. Acetyl-CoA + Enzyme N6-(dihydrolipoyl)lysine <=> CoA + [Dihydrolipoyllysine-residue acetyltransferase] S-acetyldihydrolipoyllysine (R02569, EC 2.3.1.12). Catalysed by pyruvate dehydrogenase E2 component (dihydrolipoyllysine-residue acetyltransferase): aceF (HWV03_01375).
- Alternative to steps 1-3: Pyruvate => Acetyl-CoA. Pyruvate + CoA + NAD+ <=> Acetyl-CoA + CO2 + NADH + H+ (R00209, EC 1.2.1.104). Catalysed by pyruvate dehydrogenase E1 component: aceE; dihydrolipoyl dehydrogenase: lpdA (HWV03_01380), HWV03_16135; pyruvate dehydrogenase E2 component (dihydrolipoyllysine-residue acetyltransferase): aceF.
4) Enzyme N6-(dihydrolipoyl)lysine <=> Enzyme N6-(lipoyl)lysine. Enzyme N6-(dihydrolipoyl)lysine + NAD+ <=> Enzyme N6-(lipoyl)lysine + NADH + H+ (R07618, EC 1.8.1.4). Catalysed by dihydrolipoyl dehydrogenase: lpdA, HWV03_16135.

Glycolysis (Embden-Meyerhof pathway), glucose => pyruvate (module M00001, partly present)
1) alpha-D-Glucose => alpha-D-Glucose 6-phosphate. Reaction R01786 or R02189 or R09085.
2) alpha-D-Glucose 6-phosphate <=> D-Fructose 6-phosphate (R13199, EC 5.3.1.9). Catalysed by glucose-6-phosphate isomerase: pgi (HWV03_22275).
3) D-Fructose 6-phosphate => D-Fructose 1,6-bisphosphate. ATP + D-Fructose 6-phosphate <=> ADP + D-Fructose 1,6-bisphosphate (R00756, EC 2.7.1.11). Catalysed by 6-phosphofructokinase 1: pfkA (HWV03_07735).
4) D-Fructose 1,6-bisphosphate <=> Glycerone phosphate + D-Glyceraldehyde 3-phosphate. Reaction R01068 (fbaA), as in step 7 of module M00003.
5) Glycerone phosphate <=> D-Glyceraldehyde 3-phosphate. Reaction R01015.
6) D-Glyceraldehyde 3-phosphate <=> 3-Phospho-D-glyceroyl phosphate. Reaction R01061 (HWV03_05110), as in step 5 of module M00003.
7) 3-Phospho-D-glyceroyl phosphate <=> 3-Phospho-D-glycerate. Reaction R01512 (HWV03_18170), as in step 4 of module M00003.
8) 3-Phospho-D-glycerate <=> 2-Phospho-D-glycerate. Reaction R01518 (gpmM), as in step 3 of module M00003.
9) 2-Phospho-D-glycerate <=> Phosphoenolpyruvate. Reaction R00658 (eno), as in step 2 of module M00003.
10) Phosphoenolpyruvate => Pyruvate. ATP + Pyruvate <=> ADP + Phosphoenolpyruvate (R00200, EC 2.7.1.40). Catalysed by pyruvate kinase: pyk (HWV03_04570), pykF (HWV03_12040).

Further reactions
- alpha-D-Glucose <=> beta-D-Glucose (R01602, EC 5.1.3.3). Catalysed by aldose 1-epimerase: galM (HWV03_16890).
- alpha-D-Glucose 6-phosphate <=> beta-D-Glucose 6-phosphate (R02739, EC 5.1.3.15, 5.3.1.9). Catalysed by glucose-6-phosphate 1-epimerase: HWV03_05090; glucose-6-phosphate isomerase: pgi.
- alpha-D-Glucose 6-phosphate <=> beta-D-Fructose 6-phosphate (R02740, EC 5.3.1.9). Catalysed by glucose-6-phosphate isomerase: pgi.
- Pyruvate <=> Phosphoenolpyruvate. ATP + Pyruvate + H2O <=> AMP + Phosphoenolpyruvate + Orthophosphate (R00199, EC 2.7.9.2). Catalysed by pyruvate, water dikinase: ppsA (HWV03_05060), HWV03_13905.
- Acetate => Acetyl-CoA. ATP + Acetate + CoA <=> AMP + Diphosphate + Acetyl-CoA (R00235, EC 6.2.1.1). Catalysed by acetyl-CoA synthetase: acs (HWV03_20420).
- Acetaldehyde <=> Acetate. Acetaldehyde + NADP+ + H2O <=> Acetate + NADPH + H+ (R00711, EC 1.2.1.-). Catalysed by aldehyde dehydrogenase: HWV03_08190.
- Ethanol <=> Acetaldehyde. Ethanol + NAD+ <=> Acetaldehyde + NADH + H+ (R00754, EC 1.1.1.1). Catalysed by S-(hydroxymethyl)glutathione dehydrogenase / alcohol dehydrogenase: HWV03_21380, HWV03_21665; acetaldehyde dehydrogenase / alcohol dehydrogenase: adhE (HWV03_06275).
- D-Glucose 1-phosphate <=> alpha-D-Glucose 6-phosphate (R00959, EC 5.4.2.2). Catalysed by phosphoglucomutase: HWV03_11035.
- D-Glucose => alpha-D-Glucose 6-phosphate. Protein N(pi)-phospho-L-histidine + D-Glucose <=> Protein histidine + alpha-D-Glucose 6-phosphate (R02738, EC 2.7.1.199). Catalysed by sugar PTS system EIIA component: crr (HWV03_16110); glucose PTS system EIICB or EIICBA component: ptsG (HWV03_02690).
- Salicin => Salicin 6-phosphate. Protein N(pi)-phospho-L-histidine + Salicin <=> Protein histidine + Salicin 6-phosphate (R04394, EC 2.7.1.-). Catalysed by sugar PTS system EIIA component: crr.
- Salicin 6-phosphate => beta-D-Glucose 6-phosphate. Salicin 6-phosphate + H2O <=> Salicyl alcohol + beta-D-Glucose 6-phosphate (R05134, EC 3.2.1.86). Catalysed by 6-phospho-beta-glucosidase: HWV03_06945; 6-phospho-beta-glucosidase: HWV03_08125.
- Arbutin => Arbutin 6-phosphate. Protein N(pi)-phospho-L-histidine + Arbutin <=> Protein histidine + Arbutin 6-phosphate (R05132, EC 2.7.1.-). Catalysed by sugar PTS system EIIA component: crr.
- Arbutin 6-phosphate => beta-D-Glucose 6-phosphate. Arbutin 6-phosphate + H2O <=> Hydroquinone + beta-D-Glucose 6-phosphate (R05133, EC 3.2.1.86). Catalysed by 6-phospho-beta-glucosidase: HWV03_06945; 6-phospho-beta-glucosidase: HWV03_08125.

Modules complete in this genome
- Glycolysis, core module involving three-carbon compounds (M00002)
- Gluconeogenesis, oxaloacetate => fructose-6P (M00003)
- Pyruvate oxidation, pyruvate => acetyl-CoA (M00307)
